Organism: Cucumis sativus
Source: MapMan bin assignment (MapMan store resource 536)

Genes assigned to this bin (1):
- csav3_4g024350

MapMan bin: RNA biosynthesis > RNA polymerase II-dependent transcription > transcription co-activation > MEDIATOR complex > middle module > component MED4
Identifier: 15.3.4.4.2.1
Parent bin: RNA biosynthesis > RNA polymerase II-dependent transcription > transcription co-activation > MEDIATOR complex > middle module
